AGORA2 Moraxella catarrhalis BC1: Histidine metabolism
Organism: Moraxella catarrhalis BC1
15 reactions and 22 genes.
Reactions are grouped by the subsystem they have in other AGORA2 strains.

1. ATP phosphoribosyltransferase, EC 2.4.2.17
   ATP + 5-Phospho-alpha-D-ribose 1-diphosphate => Diphosphate + 1-(5-Phosphoribosyl)-ATP  (cytoplasm)
   Genes: 857576.3.1994_2.peg
   MetaNetX MNXR68424

2. phosphoribosyl-ATP pyrophosphatase, EC 3.6.1.31
   Water + 1-(5-Phosphoribosyl)-ATP => proton + Diphosphate + 1-(5-Phosphoribosyl)-AMP  (cytoplasm)
   Genes: 857576.3.545_5_4.peg
   MetaNetX MNXR4426

3. phosphoribosyl-AMP cyclohydrolase, EC 3.5.4.19
   Water + 1-(5-Phosphoribosyl)-AMP => 1-(5-Phosphoribosyl)-5-[(5-phosphoribosylamino)methylideneamino]imidazole-4-carboxamide  (cytoplasm)
   Genes: 857576.3.545_5_4.peg
   MetaNetX MNXR4424

4. 1-(5-phosphoribosyl)-5-[(5-phosphoribosylamino)methylideneamino)imidazole-4-carboxamide isomerase, EC 5.3.1.16
   1-(5-Phosphoribosyl)-5-[(5-phosphoribosylamino)methylideneamino]imidazole-4-carboxamide <=> 5-[(5-phospho-1-deoxyribulos-1-ylamino)methylideneamino]-1-(5-phosphoribosyl)imidazole-4-carboxamide  (cytoplasm)
   Genes: 857576.3.447_6.peg
   MetaNetX MNXR4439

5. Imidazole-glycerol-3-phosphate synthase, EC 2.4.2.-
   L-glutamine + 5-[(5-phospho-1-deoxyribulos-1-ylamino)methylideneamino]-1-(5-phosphoribosyl)imidazole-4-carboxamide => 5-Amino-1-(5-Phospho-D-ribosyl)imidazole-4-carboxamide + D-erythro-1-(Imidazol-4-yl)glycerol 3-phosphate + L-glutamate + proton  (cytoplasm)
   Genes: 857576.3.1836_7.peg
   MetaNetX MNXR31741

6. imidazoleglycerol-phosphate dehydratase, EC 4.2.1.19
   D-erythro-1-(Imidazol-4-yl)glycerol 3-phosphate => Water + 3-(Imidazol-4-yl)-2-oxopropyl phosphate  (cytoplasm)
   Genes: 857576.3.1835_8.peg
   MetaNetX MNXR3090

7. Histidinol-phosphate aminotransferase (EC 2.6.1.9)
   2-Oxoglutarate + L-Histidinol phosphate <=> L-glutamate + 3-(Imidazol-4-yl)-2-oxopropyl phosphate  (cytoplasm)
   Genes: 857576.3.282_9.peg
   MetaNetX MNXR31722

8. histidinol dehydrogenase, EC 1.1.1.23
   Water + L-Histidinol + 2 Nicotinamide adenine dinucleotide => 3 proton + L-histidine + 2 Nicotinamide adenine dinucleotide - reduced  (cytoplasm)
   Genes: 857576.3.281_15.peg
   MetaNetX MNXR2968

9. Histidase, EC 4.3.1.3
   L-histidine => Ammonium + Urocanate  (cytoplasm)
   Genes: WP_003658995.1 or E9Q_RS00530
   MetaNetX MNXR83116

10. Urocanase, EC 4.2.1.49
   Water + Urocanate => 4-Imidazolone-5-propanoate  (cytoplasm)
   Genes: WP_003658994.1 or E9Q_RS00525
   KEGG R02914; MetaNetX MNXR105150

11. Imidazolonepropionase, EC 3.5.2.7
   4-Imidazolone-5-propanoate + Water => N-Formimidoyl-L-glutamate + proton  (cytoplasm)
   Genes: WP_003658999.1 or E9Q_RS00540 or WP_003667410.1 or E9Q_RS03260
   Rhea 23663; KEGG R02288; MetaNetX MNXR100896

12. formimidoylglutamase, EC 3.5.3.8
   N-Formimidoyl-L-glutamate + Water + proton => Formamide + L-glutamate  (cytoplasm)
   Genes: E9Q_RS00535 or E9Q_RS06080
   MetaNetX MNXR33152

13. L-histidinol:NAD+ oxidoreductase
   L-Histidinol + Nicotinamide adenine dinucleotide <=> proton + L-Histidinal + Nicotinamide adenine dinucleotide - reduced  (cytoplasm)
   Genes: WP_003667063.1 or E9Q_RS01390 or E9Q_RS01390 or WP_003667063.1
   MetaNetX MNXR58251

14. L-histidinal:NAD+ oxidoreductase
   Water + L-Histidinal + Nicotinamide adenine dinucleotide => 2 proton + L-histidine + Nicotinamide adenine dinucleotide - reduced  (cytoplasm)
   Genes: E9Q_RS01390 or WP_003667063.1 or E9Q_RS01390 or WP_003667063.1
   MetaNetX MNXR59227

15. Imidazole Acetaldeyde Dehydrogenase, EC 1.2.1.3
   Water + imidazole-4-acetaldehyde + Nicotinamide adenine dinucleotide => 2 proton + imidazol-4-ylacetate + Nicotinamide adenine dinucleotide - reduced  (cytoplasm)
   Genes: E9Q_RS05465 or E9Q_RS05460 or WP_003659237.1
   Rhea 31062; KEGG R04065; MetaNetX MNXR95745

Genes: 857576.3.1994_2.peg, E9Q_RS00535, E9Q_RS06080, WP_003658995.1, E9Q_RS00530, 857576.3.281_15.peg, WP_003667063.1, E9Q_RS01390, 857576.3.282_9.peg, 857576.3.1836_7.peg, 857576.3.1835_8.peg, E9Q_RS05465, E9Q_RS05460, WP_003659237.1, WP_003658999.1, E9Q_RS00540, WP_003667410.1, E9Q_RS03260, 857576.3.545_5_4.peg, 857576.3.447_6.peg, WP_003658994.1, E9Q_RS00525